A KEGG organism pathway
Organism: Paenibacillus aurantius (Prokaryotes > Bacteria > Bacilli > Paenibacillus)
The steps and any description are KEGG's general ones. This genome's genes are matched to them by orthology.

Genes:
fliE (MJA45_12140): flagellar hook-basal body complex protein FliE [K02408]
fliF (MJA45_12145): flagellar basal-body MS-ring/collar protein FliF [K02409]
fliG (MJA45_12150): flagellar motor switch protein FliG [K02410]
MJA45_12155: FliH/SctL family protein [K02411]
fliI (MJA45_12160): flagellar protein export ATPase FliI [K02412; EC 7.4.2.8]
fliJ (MJA45_12165): flagellar export protein FliJ [K02413]
MJA45_12175: flagellar hook-length control protein FliK [K02414]
MJA45_12200: flagellar basal body-associated FliL family protein [K02415]
fliM (MJA45_12205): flagellar motor switch protein FliM [K02416]
fliY (MJA45_12210): flagellar motor switch phosphatase FliY [K02417]
MJA45_12220: flagellar biosynthetic protein FliO [K02418]
fliP (MJA45_12225): flagellar type III secretion system pore protein FliP [K02419]
fliQ (MJA45_12230): flagellar biosynthesis protein FliQ [K02420]
fliR (MJA45_12235): flagellar biosynthetic protein FliR [K02421]
flhA (MJA45_12245): flagellar biosynthesis protein FlhA [K02400]
flhB (MJA45_12240): flagellar biosynthesis protein FlhB [K02401]
flgB (MJA45_12130): flagellar basal body rod protein FlgB [K02387]
flgC (MJA45_12135): flagellar basal body rod protein FlgC [K02388]
flgD (MJA45_12180): flagellar hook assembly protein FlgD [K02389]
MJA45_12190: flagellar hook-basal body complex protein [K02390]
MJA45_00405: flagellar hook-basal body protein [K02391]
MJA45_00410: flagellar hook-basal body protein [K02392]
flgK (MJA45_00525): flagellar hook-associated protein FlgK [K02396]
flgL (MJA45_00530): flagellar hook-associated protein FlgL [K02397]
MJA45_00550: flagellin [K02406]
MJA45_00555: flagellar hook-associated protein 2 [K02407]
fliS (MJA45_00565): flagellar export chaperone FliS [K02422]
MJA45_00675: flagellar motor protein [K02556]
MJA45_00670: flagellar motor protein MotB [K02557]
flgM (MJA45_00515): flagellar biosynthesis anti-sigma factor FlgM [K02398]
MJA45_12945: amino acid ABC transporter substrate-binding protein [K02424]
rpoD (MJA45_10770): RNA polymerase sigma factor RpoD [K03086]
MJA45_12290: FliA/WhiG family RNA polymerase sigma factor [K02405]

The pathway described above: Flagellar assembly - Paenibacillus aurantius
KEGG pathway paun02040
Class: Cellular Processes > Cell motility
